Sp_130540_grkd targets (part 2 of 2)
Spinacia oleracea, PlantRegMap

Method: promoter scan with the factor's binding motif, no further support

Genes with the motif in their promoter, continued:
Sp_119230_rfqm, Sp_119380_izjk, Sp_119480_cxqc, Sp_119590_jzqz, Sp_119690_rgcx, Sp_119770_faik, Sp_119900_wsxp, Sp_119961z4565, Sp_120131z4572, Sp_120131z4573, Sp_120150_xhjo, Sp_120240_wwkm, Sp_120401z4580, Sp_120410_akue, Sp_120440_jeef, Sp_120510_zznh, Sp_120550_jjie, Sp_120730_hayy, Sp_121130_xwit, Sp_121190_ouox, Sp_121460_jegf, Sp_121570_kyyp, Sp_121860_gowu, Sp_122180_urkc, Sp_122190_ptiy,
Sp_122280_atkw, Sp_122320_wifm, Sp_122360_dtqq, Sp_122471z4649, Sp_122690_sudu, Sp_122710_nxua, Sp_122781z4664, Sp_122840_hdnd, Sp_122960_mqcz, Sp_123020_qkdw, Sp_123150_yrsc, Sp_123480_yoww, Sp_123690_husz, Sp_123810_twmu, Sp_123990_uxrt, Sp_124130_nkfs, Sp_124150_fzgj, Sp_124260_sdwe, Sp_124510_qtir, Sp_124600_suxx, Sp_124610_oyzx, Sp_125080_sinw, Sp_125100_ecrz, Sp_125320_tokg, Sp_125400_wdim,
Sp_125431z4745, Sp_125440_indc, Sp_125481z4747, Sp_125511z4749, Sp_125591z4756, Sp_125750_jhjy, Sp_125790_mdyp, Sp_125800_kzws, Sp_126110_qkqu, Sp_126230_mwhz, Sp_126330_ypqg, Sp_126440_yhfo, Sp_126460_scnx, Sp_126461z4800, Sp_126471z4804, Sp_126900_eyuq, Sp_126910_iiam, Sp_127050_tdxa, Sp_127181z4833, Sp_127230_uqte, Sp_127311z4837, Sp_127390_ukou, Sp_127650_nrid, Sp_127710_djgm, Sp_127791z4862,
Sp_128020_ggsy, Sp_128040_joda, Sp_128240_yaix, Sp_128270_mifq, Sp_128410_rruj, Sp_128890_koos, Sp_128930_zxes, Sp_129010_fpak, Sp_129020_adxf, Sp_129050_sdys, Sp_129300_dpih, Sp_129370_rtwy, Sp_129380_nkfi, Sp_129450_xnwy, Sp_129730_goru, Sp_129830_ftej, Sp_129940_rjyp, Sp_129950_uwhf, Sp_130041z4948, Sp_130220_kdkt, Sp_130631z4974, Sp_130680_kgmh, Sp_130870_ghtk, Sp_130920_unoq, Sp_130921z4983,
Sp_130951z4984, Sp_131040_omhg, Sp_131240_gwii, Sp_131420_idjp, Sp_131781z5025, Sp_132090_fjpm, Sp_132110_mjuq, Sp_132131z5039, Sp_132430_hent, Sp_132440_rkuq, Sp_132600_qmai, Sp_132740_kntk, Sp_132760_iygd, Sp_132830_pyxr, Sp_132891z5062, Sp_133080_xgkz, Sp_133350_cexk, Sp_133530_umkw, Sp_133610_ndak, Sp_133740_fanq, Sp_133890_wxdc, Sp_134010_sgxd, Sp_134050_cxax, Sp_134090_hsxa, Sp_134210_dqfa,
Sp_134260_unek, Sp_134280_dxht, Sp_134350_yqco, Sp_134850_udxp, Sp_134900_ksys, Sp_134930_jmwq, Sp_134990_htfp, Sp_135010_cfsx, Sp_135140_iurc, Sp_135380_jduw, Sp_135390_aamj, Sp_135430_etka, Sp_135890_jdtt, Sp_135940_hmee, Sp_135980_xjzj, Sp_135990_rnot, Sp_136010_iymj, Sp_136020_pmdq, Sp_136100_asxo, Sp_136280_isru, Sp_136400_zjkc, Sp_136460_ifgx, Sp_136531z5212, Sp_136550_udsa, Sp_136631z5218,
Sp_136831z5230, Sp_137220_zkdn, Sp_137250_nntk, Sp_137370_xjaa, Sp_137390_mtnq, Sp_137520_edha, Sp_137780_ixmt, Sp_137840_xamp, Sp_137910_urkj, Sp_138250_shyk, Sp_138290_usar, Sp_138421z5286, Sp_138430_oqzc, Sp_138480_zwpz, Sp_138530_tofr, Sp_138620_tjyh, Sp_138740_tiym, Sp_138770_qoih, Sp_138961z5315, Sp_139000_hkit, Sp_139150_rxqn, Sp_139390_suog, Sp_139430_eigs, Sp_139500_owui, Sp_139610_wxoe,
Sp_139700_xiou, Sp_139870_enhx, Sp_140000_prek, Sp_140190_feic, Sp_140250_owwg, Sp_140540_dpqx, Sp_140680_niez, Sp_140690_kjxx, Sp_140740_yckm, Sp_140850_fpsh, Sp_140920_spaz, Sp_141030_hqpq, Sp_141050_jdwk, Sp_141190_qjoh, Sp_141340_qrux, Sp_141370_tknu, Sp_141380_igkc, Sp_141420_dwcc, Sp_141470_yxit, Sp_141520_uowm, Sp_141530_hazg, Sp_141550_dcsg, Sp_141570_frie, Sp_141690_ynjy, Sp_142040_mgmq,
Sp_142271z5476, Sp_142310_fwnd, Sp_142500_hdnt, Sp_142681z5498, Sp_142750_rucr, Sp_142821z5503, Sp_143040_zqnj, Sp_143060_ioea, Sp_143070_nreh, Sp_143090_nopy, Sp_143151z5519, Sp_143330_tiqr, Sp_143341z5525, Sp_143520_thhm, Sp_143600_yyiw, Sp_143840_host, Sp_143870_rwgi, Sp_143930_utat, Sp_144331z5579, Sp_144400_anzh, Sp_144440_nuen, Sp_144450_kkce, Sp_144700_mjsr, Sp_144770_ruds, Sp_145070_nigy,
Sp_145290_wrpa, Sp_145310_stzw, Sp_145350_qqet, Sp_145410_nkfd, Sp_145600_frae, Sp_146140_hytj, Sp_146240_sfft, Sp_146320_tode, Sp_146390_roou, Sp_146440_ypzn, Sp_146461z5694, Sp_146620_qdgi, Sp_146680_wikc, Sp_146710_akns, Sp_146750_kjqn, Sp_146820_ahao, Sp_146840_wphg, Sp_147000_rzae, Sp_147010_ctwc, Sp_147100_oceg, Sp_147170_jsws, Sp_147220_npjk, Sp_147230_cjxj, Sp_147330_uqun, Sp_147371z5743,
Sp_147520_taze, Sp_147600_myea, Sp_147650_hjcs, Sp_147930_skaf, Sp_147990_ianc, Sp_148090_aknk, Sp_148210_yuyx, Sp_148240_fnwi, Sp_148310_siww, Sp_148320_zxus, Sp_148400_hiug, Sp_148410_oqmg, Sp_148430_tqjw, Sp_148890_cyyf, Sp_148940_zkrh, Sp_148970_rkyg, Sp_148971z5838, Sp_149050_pugj, Sp_149190_fqfk, Sp_149240_kndi, Sp_149340_kseo, Sp_149361z5863, Sp_149411z5866, Sp_149590_ayst, Sp_149600_qugj,
Sp_149640_hyqy, Sp_149750_qspg, Sp_149780_cygr, Sp_149960_ritg, Sp_150020_pmzx, Sp_150291z5912, Sp_150440_qycf, Sp_150470_jaed, Sp_150510_uagx, Sp_150780_ptsm, Sp_150820_gjtj, Sp_150910_yrqo, Sp_150940_xdqe, Sp_150950_wgop, Sp_151060_eehz, Sp_151310_jhfs, Sp_151420_ddwq, Sp_151510_jeyc, Sp_151620_gzig, Sp_151660_mcoj, Sp_151740_sqos, Sp_151760_yzsq, Sp_152000_dmwu, Sp_152100_nmzo, Sp_152150_qxwg,
Sp_152310_iezi, Sp_152350_imry, Sp_152351z6012, Sp_152421z6017, Sp_152590_mfcu, Sp_152671z6022, Sp_152740_iiuw, Sp_152830_nwyi, Sp_152870_dgxh, Sp_152930_mcgx, Sp_152931z6033, Sp_152931z6034, Sp_153020_aysj, Sp_153050_wqjx, Sp_153410_nkif, Sp_153450_gmir, Sp_153470_ochx, Sp_153501z6056, Sp_153751z6070, Sp_153751z6071, Sp_153810_frfm, Sp_153830_rdqx, Sp_153860_owfe, Sp_153890_npks, Sp_153930_gguc,
Sp_154060_mjwx, Sp_154100_ofhp, Sp_154251z6109, Sp_154281z6111, Sp_154320_weum, Sp_154380_osza, Sp_154401z6112, Sp_154420_nmiw, Sp_154580_adjx, Sp_154680_gsjt, Sp_154700_nutu, Sp_154770_owzx, Sp_155090_exzk, Sp_155150_neis, Sp_155220_gtmz, Sp_155270_iufk, Sp_155371z6200, Sp_155490_mgys, Sp_155630_zftr, Sp_155890_jitd, Sp_155900_raok, Sp_155970_jxsh, Sp_155980_eowz, Sp_156101z6266, Sp_156190_wwiu,
Sp_156290_ejss, Sp_156350_gpxp, Sp_156351z6282, Sp_156391z6284, Sp_156460_qsmx, Sp_156600_mzed, Sp_156810_crxn, Sp_156940_hirn, Sp_157040_pzdo, Sp_157050_pmrz, Sp_157390_gcto, Sp_157440_xhsz, Sp_157630_txcn, Sp_157640_xajt, Sp_157740_wtoo, Sp_157940_acdw, Sp_158120_mqna, Sp_158281z6435, Sp_158520_wtws, Sp_158570_xodh, Sp_158650_pwzk, Sp_158670_arnr, Sp_158700_rkcu, Sp_159030_tmun, Sp_159120_xqwr,
Sp_159610_ppdi, Sp_159620_quix, Sp_159630_idta, Sp_159660_mxyn, Sp_159700_wtzi, Sp_159760_yzzj, Sp_159790_wkoi, Sp_159870_iyhr, Sp_159910_hmjr, Sp_159960_fdyj, Sp_160080_dtzz, Sp_160090_wfni, Sp_160110_karo, Sp_160180_hdmy, Sp_160300_auan, Sp_160470_gguo, Sp_160680_ieun, Sp_160800_orsp, Sp_160820_yjqt, Sp_160931z6635, Sp_161090_cjku, Sp_161410_dzsw, Sp_161490_taoh, Sp_161540_noww, Sp_161560_hfos,
Sp_161611z6661, Sp_161680_twzc, Sp_161710_kitf, Sp_161830_mkta, Sp_161940_mzhe, Sp_162220_zdtr, Sp_162290_zkxp, Sp_162410_ishd, Sp_162420_ycni, Sp_162460_epug, Sp_162530_rrfg, Sp_162600_iwow, Sp_162650_drdi, Sp_162870_qkuu, Sp_162920_peuy, Sp_163180_onix, Sp_163230_uazh, Sp_163400_qhwu, Sp_163500_yufj, Sp_163530_soak, Sp_163630_qfgu, Sp_163730_gruo, Sp_163910_imwu, Sp_164040_nndp, Sp_164070_gtnd,
Sp_164131z6853, Sp_164201z6855, Sp_164281z6894, Sp_164380_hjyw, Sp_164490_rexn, Sp_164590_cohk, Sp_164710_asrp, Sp_164750_cxus, Sp_164801z7071, Sp_164811z7133, Sp_165200_dsts, Sp_165240_uiyt, Sp_165360_pyos, Sp_165690_pgjm, Sp_165760_owoi, Sp_165770_hfps, Sp_165830_niny, Sp_165841z7194, Sp_166020_iiem, Sp_166080_roit, Sp_166170_xhdj, Sp_166250_ynwy, Sp_166331z7259, Sp_166400_jcsd, Sp_166630_hnpo,
Sp_166830_tofk, Sp_166870_psxu, Sp_167020_tndi, Sp_167080_rfda, Sp_167280_ofrx, Sp_167330_sszg, Sp_167600_ihuc, Sp_167830_phfk, Sp_168200_qftg, Sp_168240_fyem, Sp_168321z7387, Sp_168420_jnjr, Sp_168470_ksic, Sp_168520_yjgq, Sp_168610_ynpz, Sp_168770_mkge, Sp_169060_fqfu, Sp_169230_uqus, Sp_169640_omut, Sp_169750_peix, Sp_169820_qrsr, Sp_170090_gcqt, Sp_170161z7476, Sp_170190_yhxp, Sp_170200_ftdh,
Sp_170230_kwwd, Sp_170400_umth, Sp_170411z7481, Sp_170460_fgfy, Sp_170620_ywjn, Sp_170660_deur, Sp_170680_hsig, Sp_170761z7495, Sp_170761z7496, Sp_170870_apfp, Sp_171220_jcia, Sp_171240_ahfq, Sp_171260_dpfy, Sp_171600_rigj, Sp_171821z7680, Sp_171880_iikj, Sp_172140_itqn, Sp_172160_xqwu, Sp_172290_ifdi, Sp_172370_mrwj, Sp_172600_gzcu, Sp_172690_nuic, Sp_172750_ooff, Sp_172810_efkm, Sp_172811z7737,
Sp_172911z7744, Sp_172940_kgac, Sp_173230_myur, Sp_173240_ydtd, Sp_173490_ijks, Sp_173770_ztty, Sp_173870_qqfr, Sp_174220_zhys, Sp_174280_sgry, Sp_174370_qftm, Sp_174391z7897, Sp_174450_rrfj, Sp_174641z7907, Sp_174870_poym, Sp_174900_rzko, Sp_174910_jywg, Sp_174920_aaje, Sp_174960_qoze, Sp_174980_hcqh, Sp_175010_uryq, Sp_175140_rafr, Sp_175400_pkwp, Sp_175460_uhsk, Sp_175520_eawy, Sp_175600_npox,
Sp_175810_wyer, Sp_175990_shcq, Sp_176030_kgkt, Sp_176110_hose, Sp_176160_fejg, Sp_176200_hrot, Sp_176310_fnxx, Sp_176320_kfpu, Sp_176380_qhwr, Sp_176690_aofx, Sp_176720_sfcm, Sp_176970_tdfq, Sp_177090_djck, Sp_177100_gthh, Sp_177160_edou, Sp_177210_cfrw, Sp_177300_oqdd, Sp_177360_rdfw, Sp_177410_qnxn, Sp_177711z8102, Sp_177960_zdgi, Sp_178390_dojw, Sp_178400_tjdm, Sp_178490_cdsd, Sp_178640_jomh,
Sp_178691z8158, Sp_179270_hoyf, Sp_179420_engu, Sp_179450_sedf, Sp_179770_pfgp, Sp_179771z8245, Sp_180290_mcyc, Sp_180440_nmyf, Sp_180460_jfxa, Sp_180470_ekwt, Sp_180500_ygkd, Sp_180540_toro, Sp_180640_rdxz, Sp_180770_zkod, Sp_180780_cswd, Sp_180830_utra, Sp_180961z8406, Sp_180970_yprn, Sp_181010_dffa, Sp_181170_jcwa, Sp_181260_thuw, Sp_181290_kwoe, Sp_181381z8424, Sp_181540_sxnh, Sp_181560_xpxz,
Sp_181561z8438, Sp_181671z8449, Sp_181730_duce, Sp_181740_dirq, Sp_181840_chyu, Sp_182040_utqw, Sp_182111z8508, Sp_182140_mqjg, Sp_182300_oeuq, Sp_182440_skty, Sp_182590_yaqo, Sp_182830_fgzg, Sp_183050_wnoh, Sp_183171z8649, Sp_183181z8661, Sp_183200_uosk, Sp_183251z8679, Sp_183261z8681, Sp_183280_cran, Sp_183320_fckd, Sp_183350_rurp, Sp_183410_qjza, Sp_183670_cjgn, Sp_183840_quko, Sp_183920_waoc,
Sp_184051z8822, Sp_184220_repq, Sp_184270_twam, Sp_184320_khat, Sp_184350_wkij, Sp_184370_hzxn, Sp_184800_sfxh, Sp_184931z8942, Sp_185010_mgcx, Sp_185140_ymjh, Sp_185260_isec, Sp_185320_dhph, Sp_185660_ucrz, Sp_185671z8996, Sp_185781z8999, Sp_185890_kgju, Sp_185980_gurn, Sp_186160_gucp, Sp_186170_offa, Sp_186250_kohe, Sp_186310_tjgk, Sp_186320_tupj, Sp_186330_uinm, Sp_186420_cwdp, Sp_186470_gumk,
Sp_186510_umuy, Sp_186691z9083, Sp_186720_ojha, Sp_186900_hynr, Sp_187100_pege, Sp_187150_uywe, Sp_187280_gxza, Sp_187320_dfgn, Sp_187370_zdum, Sp_187510_memx, Sp_187610_qewi, Sp_187800_tdoy, Sp_187830_otik, Sp_187951z9205, Sp_188080_mzna, Sp_188301z9258, Sp_188560_fkzp, Sp_188611z9283, Sp_188691z9291, Sp_188720_fzed, Sp_188950_qonj, Sp_188980_xyie, Sp_189131z9360, Sp_189210_jeqc, Sp_189240_hyqs,
Sp_189281z9380, Sp_189281z9381, Sp_189310_yjap, Sp_189351z9405, Sp_189370_wgct, Sp_189581z9419, Sp_189660_krei, Sp_189680_hdne, Sp_189700_ggme, Sp_189940_qnxe, Sp_189960_qwhr, Sp_190020_hmcq, Sp_190130_yqsr, Sp_190211z9570, Sp_190230_hppc, Sp_190410_wphf, Sp_190500_ztoy, Sp_190540_cqor, Sp_190900_qtqf, Sp_190990_gurs, Sp_191050_ykma, Sp_191100_oohe, Sp_191180_kcda, Sp_191250_sucp, Sp_191270_ikxt,
Sp_191410_fqeg, Sp_191430_xwks, Sp_191440_nccw, Sp_191460_eqgm, Sp_191540_mdew, Sp_191610_qrnh, Sp_191680_zsda, Sp_191821z9758, Sp_191930_rtss, Sp_192060_zzxq, Sp_192290_wekc, Sp_192560_dzus, Sp_192591z9920, Sp_192610_mcie, Sp_192620_deqm, Sp_192680_ikog, Sp_192750_wgyn, Sp_192930_opyx, Sp_193020_ryse, Sp_193050_hoio, Sp_193481z9980, Sp_193580_meir, Sp_193660_pcnm, Sp_193710_noer, Sp_193830_xmzm,
Sp_193890_zsia, Sp_194000_knic, Sp_194060_kwax, Sp_194140_uqdr, Sp_194330_ufsq, Sp_194350_nprp, Sp_194640_xyww, Sp_194801z10127, Sp_194801z10128, Sp_194950_tuyq, Sp_195280_tcqi, Sp_195450_jumn, Sp_195470_iret, Sp_195590_guyf, Sp_195700_qyup, Sp_195740_jwgd, Sp_195790_oxac, Sp_195820_kunu, Sp_195980_thxf, Sp_196110_fpws, Sp_196140_rmpf, Sp_196160_wuzy, Sp_196181z10351, Sp_196210_qrhc, Sp_196220_mdwg,
Sp_196440_geum, Sp_196450_zgac, Sp_196480_djyn, Sp_196540_pftx, Sp_196700_yefo, Sp_196720_cqqc, Sp_196730_izsa, Sp_196760_xoke, Sp_196780_fijm, Sp_196821z10394, Sp_197070_nfyw, Sp_197390_sacn, Sp_197411z10486, Sp_197411z10501, Sp_197510_chmd, Sp_197590_uzkk, Sp_197610_rdnj, Sp_197730_stdt, Sp_197801z10596, Sp_197810_urfr, Sp_197910_xwai, Sp_197931z10603, Sp_198000_xzyn, Sp_198051z10612, Sp_198260_xksc,
Sp_198350_oyim, Sp_198360_rqqd, Sp_198370_fqzn, Sp_198480_woas, Sp_198560_thut, Sp_198661z10686, Sp_198780_srqg, Sp_198800_ewft, Sp_199280_ewrt, Sp_199460_xpde, Sp_199620_gixg, Sp_199810_fhdm, Sp_199880_nmrq, Sp_200050_ecwe, Sp_200160_nxdy, Sp_200340_cswg, Sp_200370_gfoe, Sp_200420_azhy, Sp_200450_kfpo, Sp_200630_cesx, Sp_200660_fcea, Sp_200721z11026, Sp_201510_yfua, Sp_201620_ycua, Sp_201690_eyer,
Sp_201810_dsty, Sp_201951z11156, Sp_202240_zdqj, Sp_202270_wyyf, Sp_202310_fcai, Sp_202551z11227, Sp_202590_srrs, Sp_202631z11229, Sp_202741z11239, Sp_202771z11241, Sp_203161z11524, Sp_203311z11539, Sp_203311z11548, Sp_203500_nkfg, Sp_203560_wjjc, Sp_203670_kzwu, Sp_203680_xein, Sp_204120_kagn, Sp_204160_wdqy, Sp_204290_twkf, Sp_204301z11712, Sp_204440_eqsa, Sp_204480_fkeu, Sp_204541z11786, Sp_204541z11799,
Sp_204740_iyyp, Sp_204840_pjkt, Sp_204871z11857, Sp_204960_edxw, Sp_204990_emnw, Sp_205050_ixnw, Sp_205110_fesc, Sp_205240_mfdn, Sp_205301z11915, Sp_205370_hreu, Sp_205470_wkzz, Sp_205550_yngr, Sp_205560_juxo, Sp_205570_etga, Sp_205650_mxtu, Sp_205730_fwzx, Sp_205740_iqsu, Sp_205760_yais, Sp_205850_coea, Sp_206090_wnwx, Sp_206100_zyhd, Sp_206210_kesy, Sp_206241z12022, Sp_206241z12027, Sp_206241z12037,
Sp_206241z12048, Sp_206310_pacy, Sp_206350_jczi, Sp_206470_xftg, Sp_206671z12078, Sp_206700_zkqr, Sp_206820_qdmu, Sp_206891z12123, Sp_207050_kfho, Sp_207120_uhfw, Sp_207270_mtso, Sp_207330_uqez, Sp_207341z12152, Sp_207400_yihk, Sp_207501z12181, Sp_207540_fiyf, Sp_207630_ucxg, Sp_207681z12218, Sp_207920_gmzx, Sp_208030_anuf, Sp_208041z12685, Sp_208051z12699, Sp_208051z12700, Sp_208061z12717, Sp_208071z12738,
Sp_208071z12756, Sp_208071z12776, Sp_208071z12794, Sp_208071z12817, Sp_208071z12834, Sp_208071z12855, Sp_208071z12859, Sp_208121z12900, Sp_208121z12907, Sp_208121z12908, Sp_208121z12909, Sp_208121z12911, Sp_208131z12917, Sp_208131z12932, Sp_208140_znrg, Sp_208151z12954, Sp_208151z12956, Sp_208151z12965, Sp_208181z13023, Sp_208181z13052, Sp_208191z13133, Sp_208191z13148, Sp_208251z13505, Sp_208331z13662, Sp_208331z13665,
Sp_208331z13683, Sp_208331z13704, Sp_208381z13785, Sp_208381z13795, Sp_208391z13894, Sp_208410_kizy, Sp_208441z13978, Sp_208451z14034, Sp_208451z14036, Sp_208451z14045, Sp_208460_rzgi, Sp_208461z14068, Sp_208491z14174, Sp_208491z14175, Sp_208521z14229, Sp_208521z14230, Sp_208521z14236, Sp_208521z14237, Sp_208551z14281, Sp_208551z14307, Sp_208571z14341, Sp_208571z14351, Sp_208571z14358, Sp_208571z14359, Sp_208571z14388,
Sp_208571z14405, Sp_208581z14446, Sp_208581z14454, Sp_208591z14461, Sp_208591z14491, Sp_208591z14523, Sp_208591z14583, Sp_208611z14613, Sp_208611z14618, Sp_208640_rmiz, Sp_208661z14656, Sp_208661z14657, Sp_208661z14683, Sp_208671z14690, Sp_208681z14710, Sp_208691z14716, Sp_208691z14734, Sp_208711z14773, Sp_208741z14832, Sp_208771z14885, Sp_208771z14888, Sp_208780_dzwp, Sp_208781z14892, Sp_208781z14907, Sp_208781z14985,
Sp_208781z14986, Sp_208781z14998, Sp_208781z15020, Sp_208781z15041, Sp_208781z15055, Sp_208781z15067, Sp_208821z15199, Sp_208821z15202, Sp_208821z15203, Sp_208821z15213, Sp_208821z15233, Sp_208851z15278, Sp_208851z15286, Sp_208851z15295, Sp_208851z15296, Sp_208851z15297, Sp_208871z15339, Sp_208880_zaaa, Sp_208881z15342, Sp_208951z15421, Sp_209021z15575, Sp_209021z15576, Sp_209021z15589, Sp_209031z15600, Sp_209031z15615,
Sp_209071z15689, Sp_209071z15724, Sp_209121z15790, Sp_209201z15860, Sp_209211z15864, Sp_209211z15866, Sp_209211z15867, Sp_209211z15872, Sp_209221z15921, Sp_209251z16006, Sp_209261z16024, Sp_209261z16041, Sp_209271z16084, Sp_209281z16128, Sp_209281z16129, Sp_209321z16141, Sp_209351z16186, Sp_209361z16193, Sp_209361z16213, Sp_209391z16218, Sp_209401z16226, Sp_209531z16271, Sp_209531z16272, Sp_209551z16291, Sp_209601z16356,
Sp_209611z16375, Sp_209621z16381, Sp_209630_oiiw, Sp_209631z16433, Sp_209671z16467, Sp_209751z16516, Sp_209771z16558, Sp_209881z16653, Sp_209881z16654, Sp_209940_wmtn, Sp_209971z16712, Sp_209981z16727, Sp_210211z16844, Sp_210271z16881, Sp_210271z16902, Sp_210310_jmun, Sp_210341z16943, Sp_210401z17007, Sp_210460_mmhk, Sp_210491z17108, Sp_210571z17162, Sp_210571z17168, Sp_210571z17176, Sp_210590_fpfw, Sp_210680_ipxe,
Sp_210691z17246, Sp_210701z17254, Sp_210721z17261, Sp_210951z17320, Sp_210951z17324, Sp_210951z17326, Sp_210951z17331, Sp_210961z17340, Sp_211011z17363, Sp_211021z17368, Sp_211050_zcac, Sp_211401z17521, Sp_211411z17535, Sp_211430_gehc, Sp_211441z17541, Sp_211441z17543, Sp_211540_jnuu, Sp_211640_xnoi, Sp_211711z17673, Sp_211920_fdtk, Sp_211951z17772, Sp_212130_tpti, Sp_212551z17998, Sp_212560_fsmk, Sp_212601z18031,
Sp_212601z18032, Sp_212620_qtis, Sp_212751z18045, Sp_212760_ncof, Sp_212790_xgpr, Sp_212910_sjac, Sp_212930_kgxj, Sp_212971z18081, Sp_213410_pncn, Sp_213540_iyzq, Sp_214081z18280, Sp_214440_ttxc, Sp_214831z18440, Sp_214960_tnsg, Sp_215190_xoiy, Sp_215221z18491, Sp_215301z18501, Sp_215660_sodk, Sp_215900_jhau, Sp_216001z18565, Sp_216230_yhzj, Sp_216280_feac, Sp_216350_xoui, Sp_216930_npzp
